Organism: Mus musculus (translated from human by orthology)
Evidence: text mining, prediction, high-throughput screens or automatic expansion of pathway diagrams; not curated as such by hand

Text-mined or predicted regulation:
1. Transcription factors without a cited paper, each regulates transcription of [this gene product]: Cebpa, Ctcf, E2f1, Foxa1, Mitf, Tfap2c [PAZAR, DoRothEA confidence D]; Foxj2 [ReMap, DoRothEA confidence D]

Target: Catip
Identifier: B9EKE5
Protein name: Ciliogenesis-associated TTC17-interacting protein